Organism: Cerasicoccus arenae. Proteins placed by automatic annotation (unreviewed entries).

Sub-pathway: N(2)-acetyl-L-ornithine from L-glutamate
Step 1 of 4: amino-acid N-acetyltransferase (EC 2.3.1.1). Genes: argA (GCM10007047_04860, A0A8J3DEV9)
  L-glutamate + acetyl-CoA = N-acetyl-L-glutamate + CoA + H(+) [RHEA:24292]
Step 1 of 4: amino-acid N-acetyltransferase (EC 2.3.1.1); glutamate N-acetyltransferase (EC 2.3.1.35). Genes: argJ (GCM10007047_00850, A0A8J3DEF5)
  L-glutamate + acetyl-CoA = N-acetyl-L-glutamate + CoA + H(+) [RHEA:24292]
  N(2)-acetyl-L-ornithine + L-glutamate = N-acetyl-L-glutamate + L-ornithine [RHEA:15349]
Step 2 of 4: acetylglutamate kinase (EC 2.7.2.8). Genes: argB (GCM10007047_00860, A0A8J3GD97)
  N-acetyl-L-glutamate + ATP = N-acetyl-L-glutamyl 5-phosphate + ADP [RHEA:14629]
Step 3 of 4: N-acetyl-gamma-glutamyl-phosphate reductase (EC 1.2.1.38). Genes: argC (GCM10007047_00840, A0A8J3DGH0)
  N-acetyl-L-glutamate 5-semialdehyde + phosphate + NADP(+) = N-acetyl-L-glutamyl 5-phosphate + NADPH + H(+) [RHEA:21588]
Step 4 of 4: acetylornithine transaminase (EC 2.6.1.11). Genes: argD (GCM10007047_00870, A0A8J3GCP6)
  N(2)-acetyl-L-ornithine + 2-oxoglutarate = N-acetyl-L-glutamate 5-semialdehyde + L-glutamate [RHEA:18049]

Sub-pathway: carbamoyl phosphate from bicarbonate
Step 1 of 1: carbamoyl-phosphate synthase (glutamine-hydrolyzing) (EC 6.3.5.5). Genes: carA (GCM10007047_34120, A0A8J3DJ10)
  hydrogencarbonate + L-glutamine + 2 ATP + H2O = carbamoyl phosphate + L-glutamate + 2 ADP + phosphate + 2 H(+) [RHEA:18633]
  L-glutamine + H2O = L-glutamate + NH4(+) [RHEA:15889]
Step 1 of 1: carbamoyl-phosphate synthase (glutamine-hydrolyzing) (EC 6.3.5.5); carbamoyl-phosphate synthase (ammonia) (EC 6.3.4.16). Genes: carB (GCM10007047_12880, A0A8J3GDU9)
  hydrogencarbonate + L-glutamine + 2 ATP + H2O = carbamoyl phosphate + L-glutamate + 2 ADP + phosphate + 2 H(+) [RHEA:18633]
  hydrogencarbonate + NH4(+) + 2 ATP = carbamoyl phosphate + 2 ADP + phosphate + 2 H(+) [RHEA:18029]

Sub-pathway: L-arginine from L-ornithine and carbamoyl phosphate
Step 2 of 3: argininosuccinate synthase (EC 6.3.4.5). Genes: argG (GCM10007047_26770, A0A8J3DHL4)
  L-citrulline + L-aspartate + ATP = 2-(N(omega)-L-arginino)succinate + AMP + diphosphate + H(+) [RHEA:10932]
Step 3 of 3: argininosuccinate lyase (EC 4.3.2.1). Genes: argH (GCM10007047_12460, A0A8J3DB61)
  2-(N(omega)-L-arginino)succinate = fumarate + L-arginine [RHEA:24020]

Pathway: L-arginine biosynthesis (amino-acid biosynthesis) in Cerasicoccus arenae.
